Organism: Selaginella moellendorffii
Source: MapMan bin assignment (PLAZA 5.0)

Genes assigned to this bin (1):
- SMO117G0078

MapMan bin: Cell cycle organisation > mitosis and meiosis > meiotic recombination > meiotic double strand break initiation > meiotic topoisomerase-VI complex > accessory component RHL1
Identifier: 13.3.5.2.1.4
Parent bin: Cell cycle organisation > mitosis and meiosis > meiotic recombination > meiotic double strand break initiation > meiotic topoisomerase-VI complex
